Organism: Cucumis sativus
Source: CucumberCyc enzyme list, placed on PMN pathways by enzyme name (computationally predicted pathway/genome database)

Reactions in order:
1. S-adenosyl-L-methionine + uroporphyrinogen-III => H+ + S-adenosyl-L-homocysteine + precorrin-1 (EC 2.1.1.107)
   enzyme: S-adenosyl-L-methionine:uroporphyrinogen-III C-methyltransferase, encoded by Cucsa.050050
2. S-adenosyl-L-methionine + precorrin-1 => S-adenosyl-L-homocysteine + precorrin-2 (EC 2.1.1.107)
   enzyme: S-adenosyl-L-methionine:precorrin-1 C-methyltransferase, encoded by Cucsa.050050
3. precorrin-2 + NAD+ => 2 H+ + sirohydrochlorin + NADH (EC 1.3.1.76)
   no enzyme is linked to this step in the database
4. sirohydrochlorin + Fe2+ => 2 H+ + siroheme (EC 4.99.1.4)
   enzyme: sirohydrochlorin ferrochelatase, encoded by Cucsa.011350

Genes (2): Cucsa.050050, Cucsa.011350

Pathway name: siroheme biosynthesis

Identifier: PWY-5194
Pathway class: Porphyrin Compound Biosynthesis
Linked pathways: uroporphyrinogen-III -> tetrapyrrole biosynthesis I (from glutamate)
Evidence in the reference record: experimental

Summary (from the reference record of this pathway):
General background: Siroheme is an iron-containing isobacteriochlorin, a modified tetrapyrrole similar in structure to both heme and chlorophyll that was discovered in 1973 [PMID 4583265]. Siroheme is covalently coupled to an iron-sulfur cluster ([FeS]) to form an electronically integrated metallo-cofactor for delivering electrons to substrate. Siroheme biosynthesis starts by the same route as other tetrapyrroles (see tetrapyrrole biosynthesis I (from glutamate)) and branches out on the intermediate uroporphyrinogen-III. Methylation of uroporphyrinogen-III directs it toward siroheme biosynthesis (this pathway), a heme-like prosthetic group that is found in only two but indispensable plant enzymes, sulfite and nitrite reductases [PMID 9006913]. On the other side decarboxylation of uroporphyrinogen-III results in chlorophyllide a biosynthesis I (aerobic, light-dependent) [PMID 14633982] and/or heme biosynthesis II (anaerobic) [PMID 17416636]. About the pathway: For siroheme synthesis, methylation occurs at positions 2 and 7, forming dihydrosirohydrochlorin (also known as precorrin-2) [PMID 8953249] [PMID 9006913]. The enzyme that catalyzes this reaction(s), uroporphyrin III methyltransferase, requires S-adenosyl-L-methionine as a methyl donor, and has been located in the chloroplast which coincides with the localization of other tetrapyrrole biosynthetic enzymes as well as sulfite and nitrite reductase, for which siroheme constitutes a prosthetic group. For instance, through nitrate metabolism many diverse responses at the mRNA level in Arabidopsis thaliana have been demonstrated to occur that involve various enzymes of essential metabolic and signaling pathways [PMID 10948265]. In contrast to the trifunctional counterpart enzyme in bacteria the corresponding steps in plants are catalyzed by single enzymes [PMID 9006913]. The second step of the three step pathway to siroheme, the oxidation of precorrin-2 to sirohydrochlorin is catalyzed by precorrin-2 dehydrogenase, an enzyme that has not yet been characterized in plants. The final step, the chalation of ferrous iron to sirohydrochlorin forming siroheme is catalyzed by sirohydrochlorin ferrochelatase possessing an integral Fe-S center which has been discussed as indication to the close association with the metabolism of sulfur and iron [PMID 15545265].
